# C2orf76
Organism: Homo sapiens
Evidence: text mining, prediction, high-throughput screens or automatic expansion of pathway diagrams; not curated as such by hand
Identifier: Q3KRA6
Protein name: UPF0538 protein C2orf76

Text-mined or predicted regulation:
Transcription factors without a cited paper, each regulates transcription of C2orf76: CEBPA, CTCF, E2F4, EGR1, ETS1, FOS, FOXA1, GATA3, HNF4A, MITF, SOX2, TAL1, TFAP2C [PAZAR, DoRothEA confidence D]; CEBPB [ENCODE-proximal]; SREBF1 [ENCODE-proximal, ReMap, DoRothEA confidence D]